Protein homeostasis > proteolysis > metallopeptidase activities > FtsH endopeptidase activities > FtsH plastidial protease complexes
Dioscorea dumetorum, MapMan bin assignment (PLAZA 5.0)

Identifier: 19.4.5.8.2
Parent bin: Protein homeostasis > proteolysis > metallopeptidase activities > FtsH endopeptidase activities
Child terms with annotated genes: Protein homeostasis > proteolysis > metallopeptidase activities > FtsH endopeptidase activities > FtsH plastidial protease complexes > component FtsH1/2/5/6/8 (4); Protein homeostasis > proteolysis > metallopeptidase activities > FtsH endopeptidase activities > FtsH plastidial protease complexes > component FtsH7/9 (1)

Protein homeostasis > proteolysis > metallopeptidase activities > FtsH endopeptidase activities > FtsH plastidial protease complexes > component FtsH1/2/5/6/8 (4):
- DDU689G0501
- DDU274G0377
- DDU681G0017
- DDU527G0009

Protein homeostasis > proteolysis > metallopeptidase activities > FtsH endopeptidase activities > FtsH plastidial protease complexes > component FtsH7/9 (1):
- DDU171G0092
